Organism: Oropetium thomaeum
Source: MapMan bin assignment (PLAZA 5.0)

Genes assigned to this bin (2):
- Ot_Chr10_g26149
- Ot_Chr4_g08317

MapMan bin: Cell cycle organisation > mitosis and meiosis > meiotic recombination > meiotic initiation > regulatory protein (DYAD/SWI1)
Identifier: 13.3.5.1.2
Parent bin: Cell cycle organisation > mitosis and meiosis > meiotic recombination > meiotic initiation
